Oxidoreductases: acting on other nitrogenous compounds as donors (EC 1.7) in the metabolic network rhea_LEIMA of Leishmania major

- GMP reductase: GMP + NADPH + 2 H(+) <=> IMP + NADP(+) + NH4(+) [generic compartment 1]. Genes: LMJF_17_0725. EC 1.7.1.7
